Organism: Candidatus Syntrophocurvum alkaliphilum, genome GCF_009734445.1 (Clostridia); 2 of 5 orthologous groups of one pathway present.

- XapA, Purine nucleoside phosphorylase (COG0005; EC 2.4.2.1): SYNTR_RS02410 (WP_243140221.1, 263 aa), SYNTR_RS03525 (WP_156203225.1, 277 aa)
  (1) a purine D-ribonucleoside + phosphate = a purine nucleobase + alpha-D-ribose 1-phosphate. (2) a purine 2'-deoxy-D-ribonucleoside + phosphate = a purine nucleobase + 2-deoxy-alpha-D-ribose 1-phosphate
- HptA, Hypoxanthine-guanine phosphoribosyltransferase (COG0634; EC 2.4.2.8): SYNTR_RS00835 (WP_156202726.1, 179 aa)
  IMP + diphosphate = hypoxanthine + 5-phospho-alpha-D-ribose 1-diphosphate
Not found in this genome: DeoD (COG0813), Apt (COG0503), Hpt1 (COG2236)

Pathway or system: Purine salvage.
